Organism: Agromyces bracchium. Proteins placed by automatic annotation (unreviewed entries).

Sub-pathway: glycine from L-threonine
Step 2 of 2: glycine C-acetyltransferase (EC 2.3.1.29). Genes: kbl (GJ743_06045, A0A6I3MBU7)
  glycine + acetyl-CoA = (2S)-2-amino-3-oxobutanoate + CoA [RHEA:20736]

Pathway: L-threonine degradation via oxydo-reductase pathway (amino-acid degradation) in Agromyces bracchium.
